915270 targets
Arabidopsis lyrata, PlantRegMap

Method: promoter scan with the factor's binding motif, no further support

Genes with the motif in their promoter (462):
314363, 314380, 314706, 316004, 316133, 316436, 316741, 316907, 317170, 317378, 317684, 322424, 323059, 324546, 326200, 326748, 327171, 327172, 327211, 328881, 329320, 329375, 331125, 331395, 332664,
333043, 333104, 334084, 334421, 336232, 336630, 337477, 340564, 341304, 344002, 344649, 345499, 345820, 348178, 348567, 350428, 351902, 353573, 353815, 354609, 354992, 354999, 357174, 358316, 359679,
470079, 470280, 470420, 470424, 470562, 470711, 470742, 471065, 471086, 471246, 471266, 471351, 471361, 471437, 471438, 471639, 471816, 471936, 471986, 472163, 472249, 472334, 472450, 472599, 472768,
472824, 473002, 473065, 473074, 473075, 473137, 473234, 473645, 473657, 473872, 473967, 474052, 474268, 474334, 474440, 474447, 474828, 474834, 474891, 475068, 475174, 475187, 475288, 475739, 475744,
475922, 476076, 476207, 476307, 476389, 476531, 476563, 476725, 476772, 476898, 476946, 477120, 477147, 477504, 477513, 477514, 477641, 477673, 478116, 478301, 478562, 478719, 478868, 478926, 479324,
479745, 479746, 479805, 479840, 479939, 479968, 480695, 480744, 481003, 481007, 481009, 481108, 481343, 481453, 481782, 481807, 481922, 482071, 482095, 482227, 482509, 482539, 482616, 482761, 482815,
482933, 482946, 483049, 483263, 483351, 483607, 483704, 483895, 483937, 484148, 484158, 484221, 484471, 484555, 484599, 484760, 484810, 484839, 484854, 485166, 485272, 485273, 485379, 485935, 486115,
486315, 486333, 486456, 486462, 486574, 486617, 486720, 486805, 486833, 487095, 487165, 487281, 487446, 487463, 487695, 487827, 487924, 487997, 488123, 488743, 488920, 489045, 489560, 489561, 489576,
489694, 489709, 489895, 489908, 489971, 490156, 490178, 490335, 490462, 490638, 490671, 490689, 490743, 490939, 491323, 491324, 491730, 491869, 491910, 492242, 492332, 492408, 492521, 493236, 493247,
493270, 493429, 493502, 493547, 493845, 493997, 494049, 494051, 494274, 494275, 494434, 494510, 494619, 494650, 494724, 494807, 494809, 494948, 494961, 494984, 495139, 495353, 495401, 495521, 495542,
495568, 495592, 495615, 495894, 496109, 496309, 496451, 496518, 496574, 496615, 496819, 496820, 496864, 496975, 497109, 497114, 497242, 887793, 888168, 888608, 889101, 889135, 890173, 890479, 891056,
891235, 891656, 891728, 892159, 892225, 892257, 893202, 893317, 894938, 895008, 895113, 895219, 895489, 895564, 895570, 896030, 896272, 896274, 896412, 897162, 897427, 898286, 898783, 899129, 899629,
900111, 900581, 901608, 901980, 902139, 902143, 906065, 906165, 906231, 906745, 907346, 907637, 907953, 908648, 909085, 909112, 909250, 910892, 912549, 912825, 913393, 913410, 913534, 913593, 914034,
914068, 914306, 914884, 915057, 915324, 915419, 916966, 918501, 918933, 919156, 919181, 919331, 919392, 920412, 920607, 921808, 921812, 922460, 923037, 923119, 923470, 923726, 923911, 923953, 924149,
924719, 924996, 925103, 925138, 925325, 925359, 925603, 925843, 925897, 925928, 925939, 926218, 926277, 926342, 926533, 926560, 926592, 927824, 927836, 927863, 928272, 928422, 929308, 929466, 929549,
929891, 929937, 930813, 930873, 931277, 931381, 931552, 931879, 932592, 933142, 933351, 933675, 933938, 934063, 934306, 934330, 934359, 934422, 934749, 934805, 934819, 934824, 934856, 935153, 935178,
935381, 935477, 935536, 935780, 935938, 936082, 936236, 937017, 937244, 937337, 937504, 937512, 937867, 938088, 938658, 939118, 939327, 939543, 940295, 940367, 940597, 940686, 940762, 940838, 941568,
942209, 942354, 942983, 943280, 944390, 944802, 944809, 945255, 945470, 945721, 946249, 946314, 946460, 946485, 946791, 947056, 947282, 947723, 947790, 947975, 948997, 949006, 949543, 949571, 950185,
950506, 950512, 950700, 951127, 951235, 951379, 951383, 951435, 951503, 951508, 951916, 952614
